Aromatic amino acid biosynthesis in Marivirga tractuosa DSM 4126

Genome GCF_000183425.1 (Bacteroidota); 17 of 23 orthologous groups present.

- AroGA, 3-deoxy-D-arabino-heptulosonate 7-phosphate (DAHP) synthase (COG2876; EC 2.5.1.54): FTRAC_RS05215 (WP_013453185.1, 337 aa), FTRAC_RS06305 (WP_013453397.1, 357 aa), FTRAC_RS06340 (WP_041650472.1, 368 aa)
- AroB, 3-dehydroquinate synthetase (COG0337; EC 4.2.3.4): FTRAC_RS06345 (WP_013453405.1, 338 aa)
- AroQ, 3-dehydroquinate dehydratase (COG0757; EC 4.2.1.10): FTRAC_RS04280 (WP_013453003.1, 144 aa)
- AroE, Shikimate 5-dehydrogenase (COG0169; EC 1.1.1.25): FTRAC_RS05615 (WP_013453264.1, 277 aa), FTRAC_RS13360 (WP_013454793.1, 244 aa)
- AroK, Shikimate kinase (COG0703; EC 2.7.1.71): FTRAC_RS18550 (WP_013455825.1, 172 aa)
- AroA, 5-enolpyruvylshikimate-3-phosphate synthase (COG0128; EC 2.5.1.19): FTRAC_RS06355 (WP_013453407.1, 416 aa)
- AroC, Chorismate synthase (COG0082; EC 4.2.3.5): FTRAC_RS14835 (WP_013455088.1, 358 aa)
- PheA, Chorismate mutase (COG1605; EC 5.4.99.5): FTRAC_RS06305 (WP_013453397.1, 357 aa), FTRAC_RS06340 (WP_041650472.1, 368 aa)
- PheA2, Prephenate dehydratase (COG0077; EC 4.2.1.51): FTRAC_RS06310 (WP_013453398.1, 180 aa)
- TyrA, Prephenate dehydrogenase (COG0287; EC 1.3.1.12): FTRAC_RS01480 (WP_013452453.1, 286 aa)
- TrpE, Anthranilate/para-aminobenzoate synthases component I (COG0147): FTRAC_RS03795 (WP_013452909.1, 427 aa), FTRAC_RS05250 (WP_013453192.1, 470 aa)
- PabA, Anthranilate/para-aminobenzoate synthase component II (glutamine amidotransferase) (COG0512): FTRAC_RS05245 (WP_013453191.1, 188 aa), FTRAC_RS08945 (WP_013453916.1, 198 aa)
- TrpD, Anthranilate phosphoribosyltransferase glycosyltransferase domain (COG0547; EC 2.4.2.18): FTRAC_RS05240 (WP_013453190.1, 328 aa)
- TrpF, Phosphoribosylanthranilate isomerase (COG0135; EC 5.3.1.24): FTRAC_RS02340 (WP_013452623.1, 210 aa), FTRAC_RS05230 (WP_013453188.1, 222 aa)
- TrpC, Indole-3-glycerol phosphate synthase (COG0134; EC 4.1.1.48): FTRAC_RS05235 (WP_013453189.1, 273 aa)
- TrpA, Tryptophan synthase alpha chain (COG0159; EC 4.2.1.20): FTRAC_RS05220 (WP_013453186.1, 264 aa)
- TrpB, Tryptophan synthase beta chain (COG0133; EC 4.2.1.20): FTRAC_RS05225 (WP_013453187.1, 393 aa)
Not found in this genome: AroG1 (COG0722), AroG2 (COG3200), AroD (COG0710), AroK2 (COG1685), AroH (COG4401), TrpB2 (COG1350)
